# Pinene, camphor and geraniol degradation - Roseomonas fluvialis
KEGG pathway rfl00907
Organism: Roseomonas fluvialis (Prokaryotes > Bacteria > Alphaproteobacteria > Roseomonas)
Genes are placed on KEGG's reference pathway by orthology. The organism may not use every step.
Only part of this genome's gene assignments is listed here.
Class: Metabolism > Metabolism of terpenoids and polyketides

Reactions:
3-(4-Methylpent-3-en-1-yl)pent-2-enedioyl-CoA => 3-Hydroxy-3-(4-methylpent-3-en-1-yl)glutaryl-CoA. 3-Hydroxy-3-(4-methylpent-3-en-1-yl)glutaryl-CoA <=> 3-(4-Methylpent-3-en-1-yl)pent-2-enedioyl-CoA + H2O (R03493, EC 4.2.1.57). Catalysed by isohexenylglutaconyl-CoA hydratase: atuE (Rmf_20530).
3-Hydroxy-3-(4-methylpent-3-en-1-yl)glutaryl-CoA => 7-Methyl-3-oxo-6-octenoyl-CoA. 3-Hydroxy-3-(4-methylpent-3-en-1-yl)glutaryl-CoA <=> 7-Methyl-3-oxo-6-octenoyl-CoA + Acetate (R08090, EC 4.1.3.4). Catalysed by hydroxymethylglutaryl-CoA lyase: hmgL (Rmf_48950).
7-Methyl-3-oxo-6-octenoyl-CoA => 5-Methylhex-4-enoyl-CoA. 7-Methyl-3-oxo-6-octenoyl-CoA + CoA <=> 5-Methylhex-4-enoyl-CoA + Acetyl-CoA (R08091, EC 2.3.1.16). Catalysed by acetyl-CoA acyltransferase: Rmf_00130.
(2E)-5-Methylhexa-2,4-dienoyl-CoA => 3-Hydroxy-5-methylhex-4-enoyl-CoA. (2E)-5-Methylhexa-2,4-dienoyl-CoA + H2O <=> 3-Hydroxy-5-methylhex-4-enoyl-CoA (R08093, EC 4.2.1.17). Catalysed by enoyl-CoA hydratase: Rmf_52660.
5-Methyl-3-oxo-4-hexenoyl-CoA => 3-Methylcrotonyl-CoA. 5-Methyl-3-oxo-4-hexenoyl-CoA + CoA <=> 3-Methylcrotonyl-CoA + Acetyl-CoA (R08095, EC 2.3.1.16). Catalysed by acetyl-CoA acyltransferase: Rmf_00130.
cis-2-Methyl-5-isopropylhexa-2,5-dienoyl-CoA => 3-Hydroxy-2,6-dimethyl-5-methylene-heptanoyl-CoA. cis-2-Methyl-5-isopropylhexa-2,5-dienoyl-CoA + H2O <=> 3-Hydroxy-2,6-dimethyl-5-methylene-heptanoyl-CoA (R06411, EC 4.2.1.17). Catalysed by enoyl-CoA hydratase: Rmf_52660.
trans-2-Methyl-5-isopropylhexa-2,5-dienoyl-CoA => 3-Hydroxy-2,6-dimethyl-5-methylene-heptanoyl-CoA. trans-2-Methyl-5-isopropylhexa-2,5-dienoyl-CoA + H2O <=> 3-Hydroxy-2,6-dimethyl-5-methylene-heptanoyl-CoA (R06412, EC 4.2.1.17). Catalysed by enoyl-CoA hydratase: Rmf_52660.
